Organism: Methanobrevibacter smithii ATCC 35061. Proteins placed by automatic annotation (unreviewed entries).

Sub-pathway: coproporphyrinogen-III from 5-aminolevulinate
Step 1 of 4: porphobilinogen synthase (EC 4.2.1.24). Genes: Msm_1476 (A5UNA3)
  2 5-aminolevulinate = porphobilinogen + 2 H2O + H(+) [RHEA:24064]

Pathway: protoporphyrin-IX biosynthesis (porphyrin-containing compound metabolism) in Methanobrevibacter smithii ATCC 35061.
